Carbohydrate-active enzymes of one genome, by CAZy family (locus or protein name [GenBank protein]).
Glycoside Hydrolases (GH) in 149 proteins; GlycosylTransferases (GT) in 64 proteins; Polysaccharide Lyases (PL) in 12 proteins; Carbohydrate Esterases (CE) in 23 proteins; Carbohydrate-Binding Modules (CBM) in 47 proteins

GH1 (19): RBB83_20750 [WVX09848.1]; RBB83_19120 [WVX09553.1]; RBB83_22100 [WVX10107.1]; RBB83_11400 [WVX13151.1]; RBB83_12900 [WVX13421.1]; RBB83_08595 [WVX12622.1]; RBB83_11420 [WVX13155.1]; RBB83_26215 [WVX13698.1]; RBB83_16920 [WVX09134.1]; RBB83_12810 [WVX13405.1]; RBB83_13165 [WVX13468.1]; RBB83_12195 (AscB) [WVX13295.1]; RBB83_22790 [WVX10224.1]; RBB83_11725 [WVX13209.1]; RBB83_21360 [WVX09963.1]; RBB83_13220 [WVX13477.1]; RBB83_20855 [WVX09867.1]; RBB83_12585 [WVX13367.1]; RBB83_22685 [WVX10204.1]
GH2 (6): RBB83_12420 [WVX13337.1]; RBB83_25870 [WVX10793.1]; RBB83_01395 [WVX11305.1]; RBB83_01275 [WVX11284.1]; RBB83_09415 [WVX12768.1]; RBB83_03370 [WVX13529.1]
GH3 (5): RBB83_05965 (BglX) [WVX12130.1]; RBB83_01820 [WVX13516.1]; RBB83_04950 [WVX11953.1]; RBB83_18960 [WVX13649.1]; RBB83_01265 [WVX11282.1]
GH3+CBM6 (1): RBB83_25360 [WVX10697.1]
GH4 (3): RBB83_20970 [WVX09888.1]; RBB83_05615 [WVX13551.1]; RBB83_05390 [WVX12021.1]
GH5 (2): RBB83_03355 [WVX11650.1]; RBB83_19645 [WVX09653.1]
GH5+CBM3 (1): RBB83_19845 [WVX09690.1]
GH5+CBM46 (1): RBB83_27025 [WVX11009.1]
GH6+CBM3 (1): RBB83_05620 [WVX12064.1]
GH10 (1): RBB83_26755 [WVX10960.1]
GH11 (1): RBB83_05215 [WVX11999.1]
GH11+CBM36 (1): RBB83_05835 [WVX12105.1]
GH13 (5): RBB83_25850 [WVX10789.1]; RBB83_03395 (TreC) [WVX11656.1]; RBB83_02455 [WVX11483.1]; RBB83_12300 [WVX13314.1]; RBB83_13595 [WVX08517.1]
GH14+CBM25+CBM25+GH13 (1): RBB83_26075 [WVX10831.1]
GH16 (1): RBB83_23345 [WVX10328.1]
GH18 (3): RBB83_08020 [WVX12515.1]; RBB83_22315 [WVX10131.1]; RBB83_02345 [WVX11461.1]
GH20 (1): RBB83_13090 [WVX13454.1]
GH23 (3): RBB83_08440 [WVX12596.1]; RBB83_13420 [WVX13709.1]; RBB83_17965 [WVX09332.1]
GH25 (2): RBB83_06130 [WVX12162.1]; RBB83_17600 [WVX09262.1]
GH26 (3): RBB83_12440 [WVX13599.1]; RBB83_17545 [WVX09252.1]; RBB83_06355 [WVX12206.1]
GH27 (1): RBB83_11665 [WVX13199.1]
GH28 (1): RBB83_17630 [WVX09268.1]
GH30 (2): RBB83_04955 [WVX11954.1]; RBB83_03530 [WVX11683.1]
GH31 (1): RBB83_09530 (YicI) [WVX12789.1]
GH32 (6): RBB83_23320 [WVX10323.1]; RBB83_13515 (fragment) [WVX08503.1]; RBB83_03830 [WVX11740.1]; RBB83_01690 [WVX11362.1]; RBB83_05970 [WVX12131.1]; RBB83_12795 [WVX13402.1]
GH32+CBM66+CBM66+CBM38+GH32+CBM66 (1): RBB83_12765 [WVX13604.1]
GH35 (1): RBB83_03350 [WVX11649.1]
GH36 (3): RBB83_03925 [WVX11758.1]; RBB83_03005 [WVX11584.1]; RBB83_12210 [WVX13297.1]
GH38 (3): RBB83_18955 [WVX09521.1]; RBB83_18940 [WVX09518.1]; RBB83_01365 (MngB) [WVX11299.1]
GH42 (4): RBB83_09730 [WVX12828.1]; RBB83_03620 [WVX11700.1]; RBB83_16840 [WVX09118.1]; RBB83_12410 [WVX13335.1]
GH43 (8): RBB83_09325 [WVX13577.1]; RBB83_01745 [WVX11373.1]; RBB83_09330 [WVX12752.1]; RBB83_01280 [WVX11285.1]; RBB83_25825 [WVX10784.1]; RBB83_13110 [WVX13457.1]; RBB83_26190 [WVX10853.1]; RBB83_04400 [WVX11846.1]
GH43+CBM13 (1): RBB83_08005 [WVX12512.1]
GH43+CBM6+CBM36 (1): RBB83_13655 [WVX08527.1]
GH43+CBM91 (5): RBB83_13160 [WVX13467.1]; RBB83_25905 [WVX10800.1]; RBB83_13140 [WVX13463.1]; RBB83_13070 [WVX13607.1]; RBB83_17615 [WVX09265.1]
GH44+CBM35+GH26+CBM3 (1): RBB83_24280 [WVX10488.1]
GH46 (1): RBB83_19325 [WVX09592.1]
GH48+CBM3 (1): RBB83_12055 [WVX13597.1]
GH51 (3): RBB83_01880 [WVX11398.1]; RBB83_01250 [WVX11279.1]; RBB83_16350 [WVX09028.1]
GH52 (1): RBB83_26065 [WVX10829.1]
GH53 (1): RBB83_16835 [WVX09117.1]
GH55 (1): RBB83_15955 [WVX08952.1]
GH65 (1): RBB83_01490 [WVX11323.1]
GH67 (1): RBB83_26070 [WVX10830.1]
GH68 (1): RBB83_03825 [WVX11739.1]
GH74+CBM3 (1): RBB83_14350 [WVX08650.1]
GH78 (4): RBB83_13170 (fragment) [WVX13469.1]; RBB83_13155 [WVX13466.1]; RBB83_19030 [WVX09535.1]; RBB83_13175 (fragment) [WVX13470.1]
GH81+CBM56 (1): RBB83_23085 [WVX10279.1]
GH84 (1): RBB83_01985 [WVX11417.1]
GH85 (1): RBB83_18990 [WVX09527.1]
GH88 (1): RBB83_11110 [WVX13095.1]
GH94 (2): RBB83_01815 [WVX13515.1]; RBB83_12035 [WVX13267.1]
GH95 (1): RBB83_22795 [WVX10225.1]
GH105 (3): RBB83_04535 [WVX11873.1]; RBB83_26140 [WVX10843.1]; RBB83_04075 [WVX13537.1]
GH106 (1): RBB83_13060 [WVX13449.1]
GH112 (1): RBB83_04540 (GnpA) [WVX11874.1]
GH115 (1): RBB83_16975 [WVX09144.1]
GH120 (1): RBB83_12565 [WVX13363.1]
GH125 (1): RBB83_18950 [WVX09520.1]
GH127 (1): RBB83_01310 [WVX11289.1]
GH130 (2): RBB83_25785 [WVX10776.1]; RBB83_25760 [WVX10771.1]
GH140 (2): RBB83_21325 [WVX09956.1]; RBB83_16910 [WVX09132.1]
GH146 (2): RBB83_05465 [WVX13549.1]; RBB83_01340 [WVX11295.1]
GH161 (1): RBB83_20745 [WVX09847.1]
GT1 (2): RBB83_23315 [WVX10322.1]; RBB83_23215 [WVX10303.1]
GT2 (26): RBB83_22875 [WVX13676.1]; RBB83_24105 [WVX10453.1]; RBB83_21310 [WVX09954.1]; RBB83_06300 [WVX12195.1]; RBB83_01915 [WVX11405.1]; RBB83_08220 [WVX12554.1]; RBB83_02710 [WVX11531.1]; RBB83_24150 [WVX10462.1]; RBB83_21485 [WVX09988.1]; RBB83_01210 [WVX11271.1]; RBB83_21420 [WVX09975.1]; RBB83_20925 [WVX09880.1]; RBB83_07505 [WVX12418.1]; RBB83_22880 [WVX10241.1]; RBB83_06325 [WVX12200.1]; RBB83_21305 [WVX09953.1]; RBB83_20910 [WVX09877.1]; RBB83_21060 [WVX09904.1]; RBB83_24355 [WVX10503.1]; RBB83_21505 [WVX09992.1]; RBB83_21500 [WVX09991.1]; RBB83_24135 [WVX10459.1]; RBB83_21425 [WVX09976.1]; RBB83_24110 [WVX10454.1]; RBB83_21495 [WVX09990.1]; RBB83_24350 [WVX10502.1]
GT2+GT4 (1): RBB83_24180 [WVX10468.1]
GT4 (14): RBB83_21525 [WVX09996.1]; RBB83_06410 [WVX13555.1]; RBB83_09475 [WVX12779.1]; RBB83_20915 [WVX09878.1]; RBB83_09150 [WVX12720.1]; RBB83_21315 [WVX09955.1]; RBB83_06330 [WVX12201.1]; RBB83_06335 [WVX12202.1]; RBB83_21400 [WVX09971.1]; RBB83_06340 [WVX12203.1]; RBB83_21450 [WVX09981.1]; RBB83_06415 [WVX12217.1]; RBB83_15505 (BshA) [WVX08863.1]; RBB83_11615 [WVX13189.1]
GT5 (1): RBB83_14475 (GlgA) [WVX08675.1]
GT26 (3): RBB83_06310 [WVX12197.1]; RBB83_24675 [WVX10565.1]; RBB83_06420 [WVX12218.1]
GT28 (5): RBB83_07495 [WVX12416.1]; RBB83_03080 [WVX11597.1]; RBB83_17820 (MurG) [WVX09305.1]; RBB83_02835 [WVX11553.1]; RBB83_23420 [WVX10342.1]
GT35 (1): RBB83_10925 [WVX13059.1]
GT51 (4): RBB83_00615 [WVX13510.1]; RBB83_16665 [WVX09086.1]; RBB83_14910 [WVX08751.1]; RBB83_16430 [WVX09042.1]
GT119 (3): RBB83_24850 [WVX10599.1]; RBB83_16610 (FtsW) [WVX09076.1]; RBB83_17825 (SpovE) [WVX09306.1]
GT121 (1): RBB83_06305 [WVX12196.1]
GTnc+GT2 (1): RBB83_08225 [WVX12555.1]
PL1 (3): RBB83_19705 [WVX09663.1]; RBB83_07605 [WVX12437.1]; RBB83_13510 [WVX08502.1]
PL1+CBM108+CE8 (1): RBB83_23220 [WVX10304.1]
PL3 (1): RBB83_04775 [WVX11919.1]
PL9 (2): RBB83_26130 [WVX10841.1]; RBB83_18575 [WVX09448.1]
PL10 (1): RBB83_08350 (PelA) [WVX12579.1]
PL11 (2): RBB83_05495 [WVX12041.1]; RBB83_05045 [WVX13543.1]
PL33 (1): RBB83_11100 [WVX13093.1]
CE2 (1): RBB83_21090 [WVX09910.1]
CE4 (11): RBB83_14445 [WVX08669.1]; RBB83_02465 (PdaA) [WVX11485.1]; RBB83_23690 (PdaB) [WVX10375.1]; RBB83_23415 [WVX10341.1]; RBB83_20175 [WVX09752.1]; RBB83_10265 [WVX12934.1]; RBB83_12285 [WVX13312.1]; RBB83_06680 [WVX12265.1]; RBB83_08840 [WVX12663.1]; RBB83_15805 [WVX08922.1]; RBB83_26145 [WVX10844.1]
CE4+CBM36 (1): RBB83_05830 [WVX12104.1]
CE7 (2): RBB83_25755 [WVX10770.1]; RBB83_19830 [WVX09687.1]
CE8 (1): RBB83_17620 [WVX09266.1]
CE9 (1): RBB83_21245 (NagA) [WVX09941.1]
CE12 (4): RBB83_07400 [WVX13562.1]; RBB83_17660 [WVX09274.1]; RBB83_11450 [WVX13591.1]; RBB83_04070 [WVX13536.1]
CE14 (1): RBB83_15510 (Bshb1) [WVX08864.1]
CBM13+GH5 (1): RBB83_21785 [WVX10044.1]
CBM22 (1): RBB83_25915 (fragment) [WVX10802.1]
CBM22+GH10 (1): RBB83_25910 (fragment) [WVX10801.1]
CBM25+GH13 (1): RBB83_12335 [WVX13321.1]
CBM26+GH13 (1): RBB83_23350 [WVX10329.1]
CBM32 (1): RBB83_03485 [WVX11674.1]
CBM34+GH13 (1): RBB83_02510 [WVX11494.1]
CBM48+GH13 (1): RBB83_14480 (GlgB) [WVX08676.1]
CBM48+GH13+CBM41 (1): RBB83_20030 (PulA) [WVX09726.1]
CBM50 (6): RBB83_17120 [WVX09172.1]; RBB83_24580 [WVX10546.1]; RBB83_14450 [WVX08670.1]; RBB83_27065 [WVX11016.1]; RBB83_14735 [WVX13622.1]; RBB83_06080 [WVX12152.1]
CBM50+CBM50 (2): RBB83_08875 [WVX12670.1]; RBB83_20505 [WVX09803.1]
CBM54 (1): RBB83_04965 [WVX11956.1]
CBM63 (1): RBB83_18435 [WVX09421.1]
CBM66 (1): RBB83_13525 [WVX08505.1]
CBM66+CBM66+GH32+CBM66 (1): RBB83_05510 [WVX12044.1]
CBM66+PL1 (1): RBB83_01435 [WVX11313.1]
CBMnc (1): RBB83_09295 [WVX12746.1]

This is Paenibacillus peoriae JJ21.